Organism: Ruminococcus gnavus ATCC 29149, genome GCF_009831375.1 (Clostridia); 11 of 12 orthologous groups of one pathway present.

- ArgA, N-acetylglutamate synthase (COG1246; EC 2.3.1.1): RGna_RS01655 (WP_004840681.1, 168 aa)
  L-glutamate + acetyl-CoA = N-acetyl-L-glutamate + CoA + H(+)
- ArgJ, Glutamate N-acetyltransferase (ornithine transacetylase) (COG1364; EC 2.3.1.1;EC 2.3.1.35): RGna_RS00190 (WP_024852608.1, 407 aa)
  L-glutamate + acetyl-CoA = N-acetyl-L-glutamate + CoA + H(+); N(2)-acetyl-L-ornithine + L-glutamate = N-acetyl-L-glutamate + L-ornithine
- ArgB, N-acetylglutamate kinase (COG0548; EC 2.7.2.8): RGna_RS00195 (WP_004843312.1, 299 aa)
  N-acetyl-L-glutamate + ATP = N-acetyl-L-glutamyl 5-phosphate + ADP
- ArgC, N-acetyl-gamma-glutamylphosphate reductase (COG0002; EC 1.2.1.38): RGna_RS00180 (WP_004843316.1, 346 aa)
  N-acetyl-L-glutamate 5-semialdehyde + phosphate + NADP(+) = N-acetyl-L-glutamyl 5-phosphate + NADPH + H(+)
- ArgD, Acetylornithine aminotransferase (COG4992; EC 2.6.1.11;EC 2.6.1.17): RGna_RS00200 (WP_039959809.1, 394 aa)
  N(2)-acetyl-L-ornithine + 2-oxoglutarate = N-acetyl-L-glutamate 5-semialdehyde + L-glutamate; N-succinyl-(2S,6S)-2,6-diaminopimelate + 2-oxoglutarate = (S)-2-succinylamino-6-oxoheptanedioate + L-glutamate
- ArgE, Acetylornithine deacetylase (COG0624; EC 3.5.1.16): RGna_RS16080 (WP_009245864.1, 436 aa)
  N(2)-acetyl-L-ornithine + H2O = L-ornithine + acetate
- CarA, Carbamoylphosphate synthase small subunit (COG0505; EC 6.3.5.5): RGna_RS17085 (WP_004844592.1, 356 aa)
  hydrogencarbonate + L-glutamine + 2 ATP + H2O = carbamoyl phosphate + L-glutamate + 2 ADP + phosphate + 2 H(+)
- CarB, Carbamoylphosphate synthase large subunit (COG0458; EC 6.3.5.5): RGna_RS17090 (WP_004844591.1, 1067 aa)
  hydrogencarbonate + L-glutamine + 2 ATP + H2O = carbamoyl phosphate + L-glutamate + 2 ADP + phosphate + 2 H(+)
- ArgF, Ornithine carbamoyltransferase (COG0078; EC 2.1.3.3): RGna_RS12805 (WP_004843794.1, 697 aa), RGna_RS16075 (WP_004843092.1, 397 aa)
  carbamoyl phosphate + L-ornithine = L-citrulline + phosphate + H(+)
- ArgG, Argininosuccinate synthase (COG0137; EC 6.3.4.5): RGna_RS00160 (WP_055168329.1, 406 aa)
  L-citrulline + L-aspartate + ATP = 2-(N(omega)-L-arginino)succinate + AMP + diphosphate + H(+)
- ArgH, Argininosuccinate lyase (COG0165; EC 4.3.2.1): RGna_RS05695 (WP_004844342.1, 459 aa)
  2-(N(omega)-L-arginino)succinate = fumarate + L-arginine
Not found in this genome: ArgD (COG0160)

Pathway or system: Arginine biosynthesis.
